Lysine metabolism in Paenibacillus glucanolyticus 5162
Subsystem of EMBL GEMs Paenibacillus glucanolyticus 5162, a genome-scale metabolic model of Paenibacillus glucanolyticus 5162. It holds 6 reactions and 4 genes.
The model file names no subsystems; reactions are grouped by the subsystem or pathway that their identifiers have in BiGG, VMH, KEGG or MetaCyc, so a group may be only a fragment of its pathway.

reaction | equation | compartment | EC | gene rule | PMID
LYSMO: Lysine oxygenase | L-Lysine + O2 -> CO2 + H+ + H2O + 5-Aminopentanamide | cytosol | 1.13.12.2 | WP_081742865.1 | -
APENTAMAH | H2O + 5-Aminopentanamide -> 5-Aminopentanoate + Ammonia | cytosol | 3.5.1.30 | WP_036636928.1 | -
APTNAT: 5-aminopentanoate:2-oxoglutarate aminotransferase | 2-Oxoglutarate + 5-Aminopentanoate <-> L-Glutamate + 5-Oxopentanoate | cytosol | 2.6.1.48 | - | -
OXPTNDH: Glutarate-semialdehyde:NAD+ oxidoreductase | H2O + NAD+ + 5-Oxopentanoate -> 2 H+ + NADH + Glutarate | cytosol | 1.2.1.20 | WDY75_RS02445 or WP_036641933.1 | -
GLCOAS: Glutaryl-CoA synthetase | ATP + CoA + Glutarate -> ADP + Phosphate + Glutaryl-CoA | cytosol | 6.2.1.6 | - | -
GLUTCOADHc: Glutaryl-CoA dehydrogenase (citosol) | FAD + H+ + Glutaryl-CoA -> Crotonoyl-CoA + CO2 + FADH2 | cytosol | 1.3.99.7 | - | -